4-aminobutanoate degradation in Aspergillus transmontanensis

Class: Amino-acid degradation. Proteins placed by automatic annotation (unreviewed entries).

Member: succinate-semialdehyde dehydrogenase (NAD(+)) (EC 1.2.1.24); succinate-semialdehyde dehydrogenase [NAD(P)(+)] (EC 1.2.1.16); succinate-semialdehyde dehydrogenase (NADP(+)) (EC 1.2.1.79). Genes: BDV41DRAFT_517424 (A0A5N6WHI3)
  succinate semialdehyde + NAD(+) + H2O = succinate + NADH + 2 H(+) [RHEA:13217]
  succinate semialdehyde + NADP(+) + H2O = succinate + NADPH + 2 H(+) [RHEA:13213]
